A KEGG organism pathway
Organism: Nissabacter sp. SGAir0207 (Prokaryotes > Bacteria > Enterobacteria > Nissabacter)
The steps and any description are KEGG's general ones. This genome's genes are matched to them by orthology.

Genes
  C1N62_06975: flagellin FliC [K02406]
  C1N62_02155: type 1 fimbrial protein [K07345]
  C1N62_11405: fimbrial protein [K07345]

Name of this pathway: Shigellosis - Nissabacter sp. SGAir0207
KEGG pathway nig05131
Class: Human Diseases > Infectious disease: bacterial
